Organism: Boechera stricta
Source: PlantRegMap
Method: promoter scan with the factor's binding motif, no further support

Genes with the motif in their promoter (143):
Bostr.0556s0138, Bostr.0556s0139, Bostr.0556s0497, Bostr.0556s0732, Bostr.0568s0289, Bostr.10040s0045, Bostr.10040s0333, Bostr.10199s0078, Bostr.1025s0002, Bostr.10273s0066, Bostr.10273s0081, Bostr.10273s0450, Bostr.12659s0047, Bostr.12659s0073, Bostr.12659s0110, Bostr.13129s0073, Bostr.13129s0182, Bostr.13129s0235, Bostr.13158s0131, Bostr.13158s0282, Bostr.13158s0344, Bostr.13671s0461, Bostr.14216s0003, Bostr.14216s0004, Bostr.14419s0065,
Bostr.15654s0020, Bostr.15697s0454, Bostr.15697s0455, Bostr.15774s0019, Bostr.15774s0112, Bostr.15774s0232, Bostr.15774s0265, Bostr.16335s0014, Bostr.16958s0001, Bostr.17586s0001, Bostr.18473s0329, Bostr.19424s0209, Bostr.19424s0286, Bostr.19424s0481, Bostr.19424s0585, Bostr.19424s0874, Bostr.19424s0875, Bostr.19479s0001, Bostr.20129s0018, Bostr.20129s0043, Bostr.20129s0113, Bostr.20129s0314, Bostr.20129s0502, Bostr.2021s0021, Bostr.2021s0065,
Bostr.20821s0001, Bostr.20968s0003, Bostr.22252s0145, Bostr.22252s0184, Bostr.22252s0249, Bostr.22461s0001, Bostr.23341s0001, Bostr.23794s0438, Bostr.23794s0688, Bostr.23794s0701, Bostr.23794s0818, Bostr.24399s0042, Bostr.24399s0064, Bostr.25219s0120, Bostr.25219s0121, Bostr.25375s0001, Bostr.25463s0002, Bostr.25463s0084, Bostr.25463s0253, Bostr.25463s0256, Bostr.25463s0320, Bostr.25463s0382, Bostr.25542s0015, Bostr.25542s0016, Bostr.25542s0040,
Bostr.25542s0103, Bostr.25993s0076, Bostr.25993s0427, Bostr.25993s0572, Bostr.26527s0209, Bostr.26527s0218, Bostr.26527s0415, Bostr.26527s0425, Bostr.26675s0165, Bostr.26833s0031, Bostr.26833s0054, Bostr.26833s0376, Bostr.26833s0504, Bostr.26833s0723, Bostr.26833s0830, Bostr.26959s0330, Bostr.26959s0431, Bostr.27895s0133, Bostr.27895s0168, Bostr.28243s0040, Bostr.28625s0050, Bostr.28625s0187, Bostr.28625s0251, Bostr.28625s0252, Bostr.2902s0046,
Bostr.2902s0176, Bostr.2902s0279, Bostr.29044s0059, Bostr.29223s0052, Bostr.29514s0036, Bostr.29827s0031, Bostr.29827s0131, Bostr.2983s0033, Bostr.2983s0092, Bostr.2983s0131, Bostr.2983s0174, Bostr.30057s0085, Bostr.30275s0075, Bostr.3288s0075, Bostr.3640s0061, Bostr.3640s0142, Bostr.3640s0144, Bostr.4825s0021, Bostr.5022s0047, Bostr.5325s0078, Bostr.5342s0019, Bostr.6192s0011, Bostr.6251s0167, Bostr.6251s0168, Bostr.6864s0103,
Bostr.7128s0239, Bostr.7128s0240, Bostr.7128s0535, Bostr.7200s0021, Bostr.7200s0111, Bostr.7305s0009, Bostr.7867s0094, Bostr.7867s0102, Bostr.7867s0289, Bostr.7867s0300, Bostr.7867s0301, Bostr.7867s0439, Bostr.7867s0724, Bostr.7867s1198, Bostr.7867s1199, Bostr.7867s1303, Bostr.7867s1505, Bostr.9600s0043

Regulon: Bostr.9345s0072 targets
